Chromatin organisation > post-translational histone modification > histone lysine methylation > class-I histone methyltransferase activities > PRC2 histone methylation complex > associated protein factors > PRC2-recruiting factor (TRB)
Zea mays, MapMan bin assignment (PLAZA 5.0)

Identifier: 12.3.3.2.1.2.1
Parent bin: Chromatin organisation > post-translational histone modification > histone lysine methylation > class-I histone methyltransferase activities > PRC2 histone methylation complex > associated protein factors

Genes assigned to this bin (2):
- LOC542124 (single myb histone 6)
- LOC542683 (single myb histone 6)
